Transferases: transferring alkyl or aryl groups, other than methyl groups (EC 2.5) in the metabolic network rhea_CAEEL of Caenorhabditis elegans

- glutathione transferase: RX + glutathione <=> an S-substituted glutathione + a halide anion [generic compartment 1]. Genes: gst-2 or gst-36 or gst-3 or gst-4 or gst-5 or gst-6 or gst-7 or gst-8 or gst-9 or gstk-1 or gstk-2 or gsto-1 or gsto-2 or gst-1 or gst-10. EC 2.5.1.18
- protein geranylgeranyltransferase type II: L-cysteinyl-[protein] + geranylgeranyl diphosphate <=> S-geranylgeranyl-L-cysteinyl-[protein] + diphosphate [generic compartment 1]. Genes: ggtb-1. EC 2.5.1.60
- deoxyhypusine synthase: [eIF5A protein]-L-lysine + spermidine <=> [eIF5A protein]-deoxyhypusine + propane-1,3-diamine [generic compartment 1]. Genes: dhps-1. EC 2.5.1.46
- alkylglycerone-phosphate synthase: a long-chain fatty acid + a 1-O-alkylglycerone 3-phosphate <=> a long chain fatty alcohol + a 1-acylglycerone 3-phosphate [generic compartment 1]. Genes: ads-1. EC 2.5.1.26
- 2-(3-amino-3-carboxypropyl)histidine synthase: L-histidyl-[translation elongation factor 2] + S-adenosyl-L-methionine <=> 2-[(3S)-amino-3-carboxypropyl]-L-histidyl-[translation elongation factor 2] + S-methyl-5'-thioadenosine [generic compartment 1]. Genes: dph-1. EC 2.5.1.108
- 4-hydroxybenzoate polyprenyltransferase: a 4-hydroxy-3-(all-trans-polyprenyl)benzoate + diphosphate <=> an all-trans-polyprenyl diphosphate + 4-hydroxybenzoate [generic compartment 1]. Genes: coq-2. EC 2.5.1.39
- methionine adenosyltransferase: diphosphate + S-adenosyl-L-methionine + phosphate <=> ATP + L-methionine + H2O [generic compartment 1]. Genes: sams-1 or sams-3 or sams-4 or sams-5. EC 2.5.1.6
- cysteine synthase: hydrogen sulfide + O-acetyl-L-serine <=> acetate + L-cysteine [generic compartment 1]. Genes: cysl-1 or cysl-2 or cysl-3. EC 2.5.1.47
